# DNA replication - Nocardia terpenica
KEGG pathway ntp03030
Organism: Nocardia terpenica (Prokaryotes > Bacteria > Actinomycetota > Nocardia)
The steps and any description are KEGG's general ones. This genome's genes are matched to them by orthology.
Class: Genetic Information Processing > Replication and repair

A complex network of interacting proteins and enzymes is required for DNA replication. Generally, DNA replication follows a multistep enzymatic pathway. At the DNA replication fork, a DNA helicase (DnaB or MCM complex) precedes the DNA synthetic machinery and unwinds the duplex parental DNA in cooperation with the SSB or RPA. On the leading strand, replication occurs continuously in a 5 to 3 direction, whereas on the lagging strand, DNA replication occurs discontinuously by synthesis and joining of short Okazaki fragments. In prokaryotes, the leading strand replication apparatus consists of a DNA polymerase (pol III core), a sliding clamp (beta), and a clamp loader (gamma delta complex). The DNA primase (DnaG) is needed to form RNA primers. Normally, during replication of the lagging-strand DNA template, an RNA primer is removed either by an RNase H or by the 5 to 3 exonuclease activity of DNA pol I, and the DNA ligase joins the Okazaki fragments. In eukaryotes, three DNA polymerases (alpha, delta, and epsilon) have been identified. DNA primase forms a permanent complex with DNA polymerase alpha. PCNA and RFC function as a clamp and a clamp loader. FEN 1 and RNase H1 remove the RNA from the Okazaki fragments and DNA ligase I joins the DNA.

Genes:
CRH09_12480: hypothetical protein [K02342; EC 2.7.7.7]
CRH09_12970: DNA polymerase III subunit alpha [K02337; EC 2.7.7.7]
CRH09_29920: DNA polymerase III subunit alpha [K02337; EC 2.7.7.7]
holB (CRH09_02695): DNA polymerase III subunit delta' [K02341; EC 2.7.7.7]
holA (CRH09_10590): DNA polymerase III subunit delta [K02340; EC 2.7.7.7]
CRH09_00010: DNA polymerase III subunit beta [K02338; EC 2.7.7.7]
CRH09_28880: DNA polymerase III subunit beta [K02338; EC 2.7.7.7]
dnaB (CRH09_38920): replicative DNA helicase [K02314; EC 5.6.2.3]
CRH09_11055: DNA primase [K02316; EC 2.7.7.101]
CRH09_15580: single-stranded DNA-binding protein [K03111]
CRH09_38905: single-stranded DNA-binding protein [K03111]
CRH09_30520: single-stranded DNA-binding protein [K03111]
CRH09_39635: hypothetical protein [K03111]
CRH09_39310: ribonuclease HI [K03469; EC 3.1.26.4]
CRH09_12105: bifunctional RNase H/acid phosphatase [K22316; EC 3.1.26.4, 3.1.3.73]
CRH09_15315: hypothetical protein [K22316; EC 3.1.26.4, 3.1.3.73]
CRH09_27940: ribonuclease HII [K03470; EC 3.1.26.4]
CRH09_13330: DNA polymerase I [K02335; EC 2.7.7.7]
CRH09_28645: DNA ligase (NAD(+)) LigA [K01972; EC 6.5.1.2]
